Glycerophospholipid metabolism in Noviherbaspirillum massiliense JC206 (part 1 of 2)
Subsystem of AGORA2 Noviherbaspirillum massiliense JC206, a genome-scale metabolic model of Noviherbaspirillum massiliense JC206, version 2.01. It holds 181 reactions and 24 genes.
Reactions are grouped by the subsystem they have in other AGORA2 strains.

1. 14-methyl-hexa-decanoyl-ACP[acyl-carrier-protein] transferase, EC 2.3.1.180
   14-methyl-hexa-decanoyl-ACP + CoA <=> acyl carrier protein + fa12coa,Anteiso-C17:0 CoA Anteisoheptadecanoyl-CoA  (cytoplasm)
   Genes: Noviherbaspirillum_massiliense_JC206.RAST.CDS.3306 or Noviherbaspirillum_massiliense_JC206.RAST.CDS.1506

2. 2-methylbutanoyl-CoA[acyl-carrier-protein] transferase, EC 2.3.1.180
   2-methylbutanoyl-CoA(4-) + acyl carrier protein <=> 2-methylbutanoyl-ACP,2-methylbutyryl-ACP + CoA  (cytoplasm)
   Genes: Noviherbaspirillum_massiliense_JC206.RAST.CDS.1506 or Noviherbaspirillum_massiliense_JC206.RAST.CDS.3306

3. 12-methyl-tetra-decanoyl-ACP[acyl-carrier-protein] transferase, EC 2.3.1.180
   12-methyl-tetra-decanoyl-ACP + CoA <=> acyl carrier protein + fa4coa,Anteiso-C15:0 CoA Anteisopentadecanoyl-CoA  (cytoplasm)
   Genes: Noviherbaspirillum_massiliense_JC206.RAST.CDS.1506 or Noviherbaspirillum_massiliense_JC206.RAST.CDS.3306

4. 2-methylpropionyl-CoA[acyl-carrier-protein] transferase, EC 2.3.1.180
   acyl carrier protein + isobutyryl-CoA(4-) <=> 2-methylpropionyl-ACP,isobutyryl-ACP + CoA  (cytoplasm)
   Genes: Noviherbaspirillum_massiliense_JC206.RAST.CDS.3306 or Noviherbaspirillum_massiliense_JC206.RAST.CDS.1506

5. 14-methyl-pentadecanoyl-ACP[acyl-carrier-protein] transferase, EC 2.3.1.180
   14-methyl-pentadecanoyl-ACP + CoA <=> acyl carrier protein + fa6coa,Iso-C16:0 CoA Isohexadecanoyl-CoA  (cytoplasm)
   Genes: Noviherbaspirillum_massiliense_JC206.RAST.CDS.1506 or Noviherbaspirillum_massiliense_JC206.RAST.CDS.3306

6. 15-methyl-hexa-decanoyl-ACP[acyl-carrier-protein] transferase, EC 2.3.1.180
   15-methyl-hexa-decanoyl-ACP + CoA <=> acyl carrier protein + fa11coa, Iso-C17:0 CoA Isoheptadecanoyl-CoA  (cytoplasm)
   Genes: Noviherbaspirillum_massiliense_JC206.RAST.CDS.3306 or Noviherbaspirillum_massiliense_JC206.RAST.CDS.1506

7. 13-methyl-tetra-decanoyl-ACP[acyl-carrier-protein] transferase, EC 2.3.1.180
   13-methyl-tetra-decanoyl-ACP + CoA <=> acyl carrier protein + fa3coa,Iso-C15:0 CoA Isopentadecanoyl-CoA  (cytoplasm)
   Genes: Noviherbaspirillum_massiliense_JC206.RAST.CDS.1506 or Noviherbaspirillum_massiliense_JC206.RAST.CDS.3306

8. 12-methyl-tridecanoyl-ACP[acyl-carrier-protein] transferase, EC 2.3.1.180
   12-methyl-tridecanoyl-ACP + CoA <=> acyl carrier protein + fa1coa,Iso-C14:0 CoA Isotetradecanoyl-CoA  (cytoplasm)
   Genes: Noviherbaspirillum_massiliense_JC206.RAST.CDS.1506 or Noviherbaspirillum_massiliense_JC206.RAST.CDS.3306

9. 3-methylbutanoyl-CoA[acyl-carrier-protein] transferase, EC 2.3.1.180
   acyl carrier protein + Isovaleryl-CoA <=> 3-methylbutanoyl-ACP,isovaleryl-ACP + CoA  (cytoplasm)
   Genes: Noviherbaspirillum_massiliense_JC206.RAST.CDS.3306 or Noviherbaspirillum_massiliense_JC206.RAST.CDS.1506

10. hexadecanoyl-ACP[acyl-carrier-protein] transferase, EC 2.3.1.180
   CoA + Palmitoyl-ACP (n-C16:0ACP) <=> acyl carrier protein + Palmitoyl-CoA (n-C16:0CoA)  (cytoplasm)
   Genes: Noviherbaspirillum_massiliense_JC206.RAST.CDS.1506 or Noviherbaspirillum_massiliense_JC206.RAST.CDS.3306

11. stearyl-ACP[acyl-carrier-protein] transferase, EC 2.3.1.180
   CoA + Octadecanoyl-ACP (n-C18:0ACP) <=> acyl carrier protein + Stearoyl-CoA (n-C18:0CoA)  (cytoplasm)
   Genes: Noviherbaspirillum_massiliense_JC206.RAST.CDS.1506 or Noviherbaspirillum_massiliense_JC206.RAST.CDS.3306

12. tetradecanoyl-ACP[acyl-carrier-protein] transferase, EC 2.3.1.180
   CoA + Myristoyl-ACP (n-C14:0ACP) <=> acyl carrier protein + Tetradecanoyl-CoA (n-C14:0CoA)  (cytoplasm)
   Genes: Noviherbaspirillum_massiliense_JC206.RAST.CDS.1506 or Noviherbaspirillum_massiliense_JC206.RAST.CDS.3306

13. myristoyl-1-acylglycerol-3-phosphate O-acyltransferase, EC 2.3.1.51
   1-tetradecanoyl-sn-glycerol 3-phosphate + Tetradecanoyl-CoA (n-C14:0CoA) => CoA + 1,2-ditetradecanoyl-sn-glycerol 3-phosphate  (cytoplasm)
   Genes: Noviherbaspirillum_massiliense_JC206.RAST.CDS.2595 or Noviherbaspirillum_massiliense_JC206.RAST.CDS.27

14. CDP-diacylglycerol synthetase (n-C14:0), EC 2.7.7.41
   CTP + H+ + 1,2-ditetradecanoyl-sn-glycerol 3-phosphate => CDP-1,2-ditetradecanoylglycerol + Diphosphate  (cytoplasm)
   Genes: Noviherbaspirillum_massiliense_JC206.RAST.CDS.1722

15. Phosphatidylglycerol synthase (n-C14:0), EC 2.7.8.5
   CDP-1,2-ditetradecanoylglycerol + Glycerol 3-phosphate => CMP + H+ + Phosphatidylglycerophosphate (ditetradecanoyl, n-C14:0)  (cytoplasm)
   Genes: Noviherbaspirillum_massiliense_JC206.RAST.CDS.1526

16. phosphatidylglycerol phosphate phosphatase (n-C14:0), EC 3.1.3.27
   H2O + Phosphatidylglycerophosphate (ditetradecanoyl, n-C14:0) => Phosphatidylglycerol (ditetradecanoyl, n-C14:0) + phosphate  (cytoplasm)
   Genes: Noviherbaspirillum_massiliense_JC206.RAST.CDS.2375

17. myristoyl-cardiolipin synthase, EC 2.7.8.-
   2 Phosphatidylglycerol (ditetradecanoyl, n-C14:0) <=> cardiolipin (tetratetradecanoyl, n-C14:0) + Glycerol  (cytoplasm)
   Genes: Noviherbaspirillum_massiliense_JC206.RAST.CDS.2960 or Noviherbaspirillum_massiliense_JC206.RAST.CDS.759 or Noviherbaspirillum_massiliense_JC206.RAST.CDS.2693 or Noviherbaspirillum_massiliense_JC206.RAST.CDS.3958

18. palmitoyl-cardiolipin synthase, EC 2.7.8.-
   2 Phosphatidylglycerol (dihexadecanoyl, n-C16:0) <=> cardiolipin (tetrahexadecanoyl, n-C16:0) + Glycerol  (cytoplasm)
   Genes: Noviherbaspirillum_massiliense_JC206.RAST.CDS.2960 or Noviherbaspirillum_massiliense_JC206.RAST.CDS.759 or Noviherbaspirillum_massiliense_JC206.RAST.CDS.2693 or Noviherbaspirillum_massiliense_JC206.RAST.CDS.3958

19. stearoyl-cardiolipin synthase, EC 2.7.8.-
   2 Phosphatidylglycerol (dioctadecanoyl, n-C18:0) <=> cardiolipin (tetraoctadecanoyl, n-C18:0) + Glycerol  (cytoplasm)
   Genes: Noviherbaspirillum_massiliense_JC206.RAST.CDS.3958 or Noviherbaspirillum_massiliense_JC206.RAST.CDS.2693 or Noviherbaspirillum_massiliense_JC206.RAST.CDS.759 or Noviherbaspirillum_massiliense_JC206.RAST.CDS.2960

20. anteisopentadecanoyl-cardiolipin synthase, EC 2.7.8.-
   2 Phosphatidylglycerol (12-methyl-tetradecanoyl, anteiso-C15) <=> cardiolipin (12-methyl-tetradecanoyl, anteiso-C15) + Glycerol  (cytoplasm)
   Genes: Noviherbaspirillum_massiliense_JC206.RAST.CDS.2693 or Noviherbaspirillum_massiliense_JC206.RAST.CDS.3958 or Noviherbaspirillum_massiliense_JC206.RAST.CDS.759 or Noviherbaspirillum_massiliense_JC206.RAST.CDS.2960

21. anteisoheptadecanoyl-cardiolipin synthase, EC 2.7.8.-
   2 Phosphatidylglycerol (14-methyl-hexadecanoyl, anteiso-C17) <=> cardiolipin (14-methyl-hexadecanoyl, anteiso-C17) + Glycerol  (cytoplasm)
   Genes: Noviherbaspirillum_massiliense_JC206.RAST.CDS.759 or Noviherbaspirillum_massiliense_JC206.RAST.CDS.2693 or Noviherbaspirillum_massiliense_JC206.RAST.CDS.3958 or Noviherbaspirillum_massiliense_JC206.RAST.CDS.2960

22. isotetradecanoyl-cardiolipin synthase, EC 2.7.8.-
   2 Phosphatidylglycerol (12-methyltridecanoyl, iso-C14) <=> cardiolipin (12-methyl-tridecanoyl, iso-C14) + Glycerol  (cytoplasm)
   Genes: Noviherbaspirillum_massiliense_JC206.RAST.CDS.759 or Noviherbaspirillum_massiliense_JC206.RAST.CDS.2693 or Noviherbaspirillum_massiliense_JC206.RAST.CDS.3958 or Noviherbaspirillum_massiliense_JC206.RAST.CDS.2960

23. isopentadecanoyl-cardiolipin synthase, EC 2.7.8.-
   2 Phosphatidylglycerol (13-methyltetradecanoyl, iso-C15) <=> cardiolipin (13-methyl-tetradecanoyl, iso-C15) + Glycerol  (cytoplasm)
   Genes: Noviherbaspirillum_massiliense_JC206.RAST.CDS.2960 or Noviherbaspirillum_massiliense_JC206.RAST.CDS.759 or Noviherbaspirillum_massiliense_JC206.RAST.CDS.2693 or Noviherbaspirillum_massiliense_JC206.RAST.CDS.3958

24. isohexadecanoyl-cardiolipin synthase, EC 2.7.8.-
   2 Phosphatidylglycerol (14-methylpentadecanoyl, iso-C16) <=> cardiolipin (14-methyl-pentadecanoyl, iso-C16) + Glycerol  (cytoplasm)
   Genes: Noviherbaspirillum_massiliense_JC206.RAST.CDS.2960 or Noviherbaspirillum_massiliense_JC206.RAST.CDS.759 or Noviherbaspirillum_massiliense_JC206.RAST.CDS.2693 or Noviherbaspirillum_massiliense_JC206.RAST.CDS.3958

25. isoheptadecanoyl-cardiolipin synthase, EC 2.7.8.-
   2 Phosphatidylglycerol (15-methyl-hexadecanoyl, iso-C17) <=> cardiolipin (15-methyl-hexadecanoyl, iso-C17) + Glycerol  (cytoplasm)
   Genes: Noviherbaspirillum_massiliense_JC206.RAST.CDS.759 or Noviherbaspirillum_massiliense_JC206.RAST.CDS.2693 or Noviherbaspirillum_massiliense_JC206.RAST.CDS.3958 or Noviherbaspirillum_massiliense_JC206.RAST.CDS.2960

26. Glycerol Kinase, EC 2.7.1.30
   ATP + Glycerol => ADP + Glycerol 3-phosphate + H+  (cytoplasm)
   Genes: Noviherbaspirillum_massiliense_JC206.RAST.CDS.496

27. glycerol-3-phosphate acyltransferase (C12:0), EC 2.3.1.15
   Dodecanoyl-ACP (n-C12:0ACP) + Glycerol 3-phosphate => 1-acyl-sn-glycerol 3-phosphate(2-) + acyl carrier protein  (cytoplasm)
   Genes: Noviherbaspirillum_massiliense_JC206.RAST.CDS.571 and Noviherbaspirillum_massiliense_JC206.RAST.CDS.1504

28. 1-tetradecanoyl-sn-glycerol 3-phosphate O-acyltransferase (n-C12:0), EC 2.3.1.51
   1-acyl-sn-glycerol 3-phosphate(2-) + Dodecanoyl-ACP (n-C12:0ACP) => acyl carrier protein + 1,2-didodecanoyl-sn-glycerol 3-phosphate  (cytoplasm)
   Genes: Noviherbaspirillum_massiliense_JC206.RAST.CDS.27 or Noviherbaspirillum_massiliense_JC206.RAST.CDS.2595

29. CDP-diacylglycerol synthetase (n-C12:0), EC 2.7.7.41
   CTP + H+ + 1,2-didodecanoyl-sn-glycerol 3-phosphate => CDP-1,2-didodecanoylglycerol + Diphosphate  (cytoplasm)
   Genes: Noviherbaspirillum_massiliense_JC206.RAST.CDS.1722

30. Phosphatidylglycerol synthase (n-C12:0), EC 2.7.8.5
   CDP-1,2-didodecanoylglycerol + Glycerol 3-phosphate => CMP + H+ + Phosphatidylglycerophosphate (didodecanoyl, n-C12:0)  (cytoplasm)
   Genes: Noviherbaspirillum_massiliense_JC206.RAST.CDS.1526

31. phosphatidylglycerol phosphate phosphatase (n-C14:0), EC 3.1.3.27
   H2O + Phosphatidylglycerophosphate (didodecanoyl, n-C12:0) => Phosphatidylglycerol (didodecanoyl, n-C12:0) + phosphate  (cytoplasm)
   Genes: Noviherbaspirillum_massiliense_JC206.RAST.CDS.2375

32. Phosphatidylserine syntase (n-C12:0), EC 2.7.8.8
   CDP-1,2-didodecanoylglycerol + L-serine => CMP + H+ + phosphatidylserine (didodecanoyl, n-C12:0)  (cytoplasm)
   Genes: Noviherbaspirillum_massiliense_JC206.RAST.CDS.2024

33. Phosphatidylserine decarboxylase (n-C12:0), EC 4.1.1.65
   H+ + phosphatidylserine (didodecanoyl, n-C12:0) => CO2 + phosphatidylethanolamine (didodecanoyl, n-C12:0)  (cytoplasm)
   Genes: Noviherbaspirillum_massiliense_JC206.RAST.CDS.799 or Noviherbaspirillum_massiliense_JC206.RAST.CDS.2025

34. Lysophospholipase L1 (2-acylglycerophosphotidate, n-C12:0), EC 3.1.1.5
   1-acyl-sn-glycerol 3-phosphate(2-) + H2O => laurate + Glycerol 3-phosphate + H+  (cytoplasm)
   Genes: Noviherbaspirillum_massiliense_JC206.RAST.CDS.2885

35. glycerol-3-phosphate acyltransferase (C14:0), EC 2.3.1.15
   Glycerol 3-phosphate + Myristoyl-ACP (n-C14:0ACP) => 1-tetradecanoyl-sn-glycerol 3-phosphate + acyl carrier protein  (cytoplasm)
   Genes: Noviherbaspirillum_massiliense_JC206.RAST.CDS.571 and Noviherbaspirillum_massiliense_JC206.RAST.CDS.1504

36. 1-tetradecanoyl-sn-glycerol 3-phosphate O-acyltransferase (n-C14:0), EC 2.3.1.51
   1-tetradecanoyl-sn-glycerol 3-phosphate + Myristoyl-ACP (n-C14:0ACP) => acyl carrier protein + 1,2-ditetradecanoyl-sn-glycerol 3-phosphate  (cytoplasm)
   Genes: Noviherbaspirillum_massiliense_JC206.RAST.CDS.2595 or Noviherbaspirillum_massiliense_JC206.RAST.CDS.27

37. Lysophospholipase L1 (2-acylglycerophosphotidate, n-C14:0), EC 3.1.1.5
   1-tetradecanoyl-sn-glycerol 3-phosphate + H2O => Glycerol 3-phosphate + H+ + tetradecanoate (n-C14:0)  (cytoplasm)
   Genes: Noviherbaspirillum_massiliense_JC206.RAST.CDS.2885

38. glycerol-3-phosphate acyltransferase (C14:1), EC 2.3.1.15
   Glycerol 3-phosphate + cis-tetradec-7-enoyl-[acyl-carrier protein] (n-C14:1) => 1-tetradec-7-enoyl-sn-glycerol 3-phosphate + acyl carrier protein  (cytoplasm)
   Genes: Noviherbaspirillum_massiliense_JC206.RAST.CDS.1504 and Noviherbaspirillum_massiliense_JC206.RAST.CDS.571

39. 1-tetradec-7-enoyl-sn-glycerol 3-phosphate O-acyltransferase (n-C14:1), EC 2.3.1.51
   1-tetradec-7-enoyl-sn-glycerol 3-phosphate + cis-tetradec-7-enoyl-[acyl-carrier protein] (n-C14:1) => acyl carrier protein + 1,2-ditetradec-7-enoyl-sn-glycerol 3-phosphate  (cytoplasm)
   Genes: Noviherbaspirillum_massiliense_JC206.RAST.CDS.27 or Noviherbaspirillum_massiliense_JC206.RAST.CDS.2595

40. CDP-diacylglycerol synthetase (n-C14:1), EC 2.7.7.41
   CTP + H+ + 1,2-ditetradec-7-enoyl-sn-glycerol 3-phosphate => CDP-1,2-ditetradec-7-enoylglycerol + Diphosphate  (cytoplasm)
   Genes: Noviherbaspirillum_massiliense_JC206.RAST.CDS.1722

41. Phosphatidylglycerol synthase (n-C14:1), EC 2.7.8.5
   CDP-1,2-ditetradec-7-enoylglycerol + Glycerol 3-phosphate => CMP + H+ + Phosphatidylglycerophosphate (ditetradec-7-enoyl, n-C14:1)  (cytoplasm)
   Genes: Noviherbaspirillum_massiliense_JC206.RAST.CDS.1526

42. phosphatidylglycerol phosphate phosphatase (n-C14:1), EC 3.1.3.27
   H2O + Phosphatidylglycerophosphate (ditetradec-7-enoyl, n-C14:1) => Phosphatidylglycerol (ditetradec-7-enoyl, n-C14:1) + phosphate  (cytoplasm)
   Genes: Noviherbaspirillum_massiliense_JC206.RAST.CDS.2375

43. Phosphatidylserine syntase (n-C14:1), EC 2.7.8.8
   CDP-1,2-ditetradec-7-enoylglycerol + L-serine => CMP + H+ + phosphatidylserine (ditetradec-7-enoyl, n-C14:1)  (cytoplasm)
   Genes: Noviherbaspirillum_massiliense_JC206.RAST.CDS.2024

44. Phosphatidylserine decarboxylase (n-C14:1), EC 4.1.1.65
   H+ + phosphatidylserine (ditetradec-7-enoyl, n-C14:1) => CO2 + phosphatidylethanolamine (ditetradec-7-enoyl, n-C14:1)  (cytoplasm)
   Genes: Noviherbaspirillum_massiliense_JC206.RAST.CDS.2025 or Noviherbaspirillum_massiliense_JC206.RAST.CDS.799

45. Lysophospholipase L1 (2-acylglycerophosphotidate, n-C14:1), EC 3.1.1.5
   1-tetradec-7-enoyl-sn-glycerol 3-phosphate + H2O => Glycerol 3-phosphate + H+ + tetradecenoate (n-C14:1)  (cytoplasm)
   Genes: Noviherbaspirillum_massiliense_JC206.RAST.CDS.2885

46. glycerol-3-phosphate acyltransferase (C16:0), EC 2.3.1.15
   Glycerol 3-phosphate + Palmitoyl-ACP (n-C16:0ACP) => 1-hexadecanoyl-sn-glycerol 3-phosphate + acyl carrier protein  (cytoplasm)
   Genes: Noviherbaspirillum_massiliense_JC206.RAST.CDS.1504 and Noviherbaspirillum_massiliense_JC206.RAST.CDS.571

47. palmitoyl-1-acylglycerol-3-phosphate O-acyltransferase, EC 2.3.1.51
   1-hexadecanoyl-sn-glycerol 3-phosphate + Palmitoyl-CoA (n-C16:0CoA) => CoA + 1,2-dihexadecanoyl-sn-glycerol 3-phosphate  (cytoplasm)
   Genes: Noviherbaspirillum_massiliense_JC206.RAST.CDS.27 or Noviherbaspirillum_massiliense_JC206.RAST.CDS.2595

48. CDP-diacylglycerol synthetase (n-C16:0), EC 2.7.7.41
   CTP + H+ + 1,2-dihexadecanoyl-sn-glycerol 3-phosphate => CDP-1,2-dihexadecanoylglycerol + Diphosphate  (cytoplasm)
   Genes: Noviherbaspirillum_massiliense_JC206.RAST.CDS.1722

49. Phosphatidylglycerol synthase (n-C16:0), EC 2.7.8.5
   CDP-1,2-dihexadecanoylglycerol + Glycerol 3-phosphate => CMP + H+ + Phosphatidylglycerophosphate (dihexadecanoyl, n-C16:0)  (cytoplasm)
   Genes: Noviherbaspirillum_massiliense_JC206.RAST.CDS.1526

50. phosphatidylglycerol phosphate phosphatase (n-C16:0), EC 3.1.3.27
   H2O + Phosphatidylglycerophosphate (dihexadecanoyl, n-C16:0) => Phosphatidylglycerol (dihexadecanoyl, n-C16:0) + phosphate  (cytoplasm)
   Genes: Noviherbaspirillum_massiliense_JC206.RAST.CDS.2375

51. Phosphatidylserine syntase (n-C16:0), EC 2.7.8.8
   CDP-1,2-dihexadecanoylglycerol + L-serine => CMP + H+ + phosphatidylserine (dihexadecanoyl, n-C16:0)  (cytoplasm)
   Genes: Noviherbaspirillum_massiliense_JC206.RAST.CDS.2024

52. Phosphatidylserine decarboxylase (n-C16:0), EC 4.1.1.65
   H+ + phosphatidylserine (dihexadecanoyl, n-C16:0) => CO2 + phosphatidylethanolamine (dihexadecanoyl, n-C16:0)  (cytoplasm)
   Genes: Noviherbaspirillum_massiliense_JC206.RAST.CDS.799 or Noviherbaspirillum_massiliense_JC206.RAST.CDS.2025

53. 1-hexadecanoyl-sn-glycerol 3-phosphate O-acyltransferase (n-C16:0), EC 2.3.1.51
   1-hexadecanoyl-sn-glycerol 3-phosphate + Palmitoyl-ACP (n-C16:0ACP) => acyl carrier protein + 1,2-dihexadecanoyl-sn-glycerol 3-phosphate  (cytoplasm)
   Genes: Noviherbaspirillum_massiliense_JC206.RAST.CDS.2595 or Noviherbaspirillum_massiliense_JC206.RAST.CDS.27

54. Lysophospholipase L1 (2-acylglycerophosphotidate, n-C16:0), EC 3.1.1.5
   1-hexadecanoyl-sn-glycerol 3-phosphate + H2O => Glycerol 3-phosphate + H+ + Hexadecanoate (n-C16:0)  (cytoplasm)
   Genes: Noviherbaspirillum_massiliense_JC206.RAST.CDS.2885

55. glycerol-3-phosphate acyltransferase (C16:1), EC 2.3.1.15
   Glycerol 3-phosphate + cis-hexadec-9-enoyl-[acyl-carrier protein] (n-C16:1) => 1-hexadec-9-enoyl-sn-glycerol 3-phosphate + acyl carrier protein  (cytoplasm)
   Genes: Noviherbaspirillum_massiliense_JC206.RAST.CDS.571 and Noviherbaspirillum_massiliense_JC206.RAST.CDS.1504

56. 1-hexadec-7-enoyl-sn-glycerol 3-phosphate O-acyltransferase (n-C16:1), EC 2.3.1.51
   1-hexadec-9-enoyl-sn-glycerol 3-phosphate + cis-hexadec-9-enoyl-[acyl-carrier protein] (n-C16:1) => acyl carrier protein + 1,2-dihexadec-9-enoyl-sn-glycerol 3-phosphate  (cytoplasm)
   Genes: Noviherbaspirillum_massiliense_JC206.RAST.CDS.2595 or Noviherbaspirillum_massiliense_JC206.RAST.CDS.27

57. CDP-diacylglycerol synthetase (n-C16:1), EC 2.7.7.41
   CTP + H+ + 1,2-dihexadec-9-enoyl-sn-glycerol 3-phosphate => CDP-1,2-dihexadec-9-enoylglycerol + Diphosphate  (cytoplasm)
   Genes: Noviherbaspirillum_massiliense_JC206.RAST.CDS.1722

58. Phosphatidylglycerol synthase (n-C16:1), EC 2.7.8.5
   CDP-1,2-dihexadec-9-enoylglycerol + Glycerol 3-phosphate => CMP + H+ + Phosphatidylglycerophosphate (dihexadec-9-enoyl, n-C16:1)  (cytoplasm)
   Genes: Noviherbaspirillum_massiliense_JC206.RAST.CDS.1526

59. phosphatidylglycerol phosphate phosphatase (n-C16:1), EC 3.1.3.27
   H2O + Phosphatidylglycerophosphate (dihexadec-9-enoyl, n-C16:1) => Phosphatidylglycerol (dihexadec-9-enoyl, n-C16:1) + phosphate  (cytoplasm)
   Genes: Noviherbaspirillum_massiliense_JC206.RAST.CDS.2375

60. Phosphatidylserine syntase (n-C16:1), EC 2.7.8.8
   CDP-1,2-dihexadec-9-enoylglycerol + L-serine => CMP + H+ + phosphatidylserine (dihexadec-9-enoyl, n-C16:1)  (cytoplasm)
   Genes: Noviherbaspirillum_massiliense_JC206.RAST.CDS.2024

61. Phosphatidylserine decarboxylase (n-C16:1), EC 4.1.1.65
   H+ + phosphatidylserine (dihexadec-9-enoyl, n-C16:1) => CO2 + phosphatidylethanolamine (dihexadec-9enoyl, n-C16:1)  (cytoplasm)
   Genes: Noviherbaspirillum_massiliense_JC206.RAST.CDS.2025 or Noviherbaspirillum_massiliense_JC206.RAST.CDS.799

62. Lysophospholipase L1 (2-acylglycerophosphotidate, n-C16:1), EC 3.1.1.5
   1-hexadec-9-enoyl-sn-glycerol 3-phosphate + H2O => Glycerol 3-phosphate + H+ + Hexadecenoate (n-C16:1)  (cytoplasm)
   Genes: Noviherbaspirillum_massiliense_JC206.RAST.CDS.2885

63. glycerol-3-phosphate acyltransferase (C18:0), EC 2.3.1.15
   Glycerol 3-phosphate + Octadecanoyl-ACP (n-C18:0ACP) => 1-octadecanoyl-sn-glycerol 3-phosphate + acyl carrier protein  (cytoplasm)
   Genes: Noviherbaspirillum_massiliense_JC206.RAST.CDS.571 and Noviherbaspirillum_massiliense_JC206.RAST.CDS.1504

64. stearoyl-1-acylglycerol-3-phosphate O-acyltransferase, EC 2.3.1.51
   1-octadecanoyl-sn-glycerol 3-phosphate + Stearoyl-CoA (n-C18:0CoA) => CoA + 1,2-dioctadecanoyl-sn-glycerol 3-phosphate  (cytoplasm)
   Genes: Noviherbaspirillum_massiliense_JC206.RAST.CDS.2595 or Noviherbaspirillum_massiliense_JC206.RAST.CDS.27

65. CDP-diacylglycerol synthetase (n-C18:0), EC 2.7.7.41
   CTP + H+ + 1,2-dioctadecanoyl-sn-glycerol 3-phosphate => CDP-1,2-dioctadecanoylglycerol + Diphosphate  (cytoplasm)
   Genes: Noviherbaspirillum_massiliense_JC206.RAST.CDS.1722

66. Phosphatidylglycerol synthase (n-C18:0), EC 2.7.8.5
   CDP-1,2-dioctadecanoylglycerol + Glycerol 3-phosphate => CMP + H+ + Phosphatidylglycerophosphate (dioctadecanoyl, n-C18:0)  (cytoplasm)
   Genes: Noviherbaspirillum_massiliense_JC206.RAST.CDS.1526

67. phosphatidylglycerol phosphate phosphatase (n-C18:0), EC 3.1.3.27
   H2O + Phosphatidylglycerophosphate (dioctadecanoyl, n-C18:0) => Phosphatidylglycerol (dioctadecanoyl, n-C18:0) + phosphate  (cytoplasm)
   Genes: Noviherbaspirillum_massiliense_JC206.RAST.CDS.2375

68. Phosphatidylserine syntase (n-C18:0), EC 2.7.8.8
   CDP-1,2-dioctadecanoylglycerol + L-serine => CMP + H+ + phosphatidylserine (dioctadecanoyl, n-C18:0)  (cytoplasm)
   Genes: Noviherbaspirillum_massiliense_JC206.RAST.CDS.2024

69. Phosphatidylserine decarboxylase (n-C18:0), EC 4.1.1.65
   H+ + phosphatidylserine (dioctadecanoyl, n-C18:0) => CO2 + phosphatidylethanolamine (dioctadecanoyl, n-C18:0)  (cytoplasm)
   Genes: Noviherbaspirillum_massiliense_JC206.RAST.CDS.799 or Noviherbaspirillum_massiliense_JC206.RAST.CDS.2025

70. 1-octadecanoyl-sn-glycerol 3-phosphate O-acyltransferase (n-C18:0), EC 2.3.1.51
   1-octadecanoyl-sn-glycerol 3-phosphate + Octadecanoyl-ACP (n-C18:0ACP) => acyl carrier protein + 1,2-dioctadecanoyl-sn-glycerol 3-phosphate  (cytoplasm)
   Genes: Noviherbaspirillum_massiliense_JC206.RAST.CDS.2595 or Noviherbaspirillum_massiliense_JC206.RAST.CDS.27

71. Lysophospholipase L1 (2-acylglycerophosphotidate, n-C18:0), EC 3.1.1.5
   1-octadecanoyl-sn-glycerol 3-phosphate + H2O => Glycerol 3-phosphate + H+ + octadecanoate (n-C18:0)  (cytoplasm)
   Genes: Noviherbaspirillum_massiliense_JC206.RAST.CDS.2885

72. glycerol-3-phosphate acyltransferase (C18:1), EC 2.3.1.15
   Glycerol 3-phosphate + cis-octadec-11-enoyl-[acyl-carrier protein] (n-C18:1) => 1-octadec-11-enoyl-sn-glycerol 3-phosphate + acyl carrier protein  (cytoplasm)
   Genes: Noviherbaspirillum_massiliense_JC206.RAST.CDS.571 and Noviherbaspirillum_massiliense_JC206.RAST.CDS.1504

73. 1-octadec-7-enoyl-sn-glycerol 3-phosphate O-acyltransferase (n-C18:1), EC 2.3.1.51
   1-octadec-11-enoyl-sn-glycerol 3-phosphate + cis-octadec-11-enoyl-[acyl-carrier protein] (n-C18:1) => acyl carrier protein + 1,2-dioctadec-11-enoyl-sn-glycerol 3-phosphate  (cytoplasm)
   Genes: Noviherbaspirillum_massiliense_JC206.RAST.CDS.2595 or Noviherbaspirillum_massiliense_JC206.RAST.CDS.27

74. CDP-diacylglycerol synthetase (n-C18:1), EC 2.7.7.41
   CTP + H+ + 1,2-dioctadec-11-enoyl-sn-glycerol 3-phosphate => CDP-1,2-dioctadec-11-enoylglycerol + Diphosphate  (cytoplasm)
   Genes: Noviherbaspirillum_massiliense_JC206.RAST.CDS.1722

75. Phosphatidylglycerol synthase (n-C18:1), EC 2.7.8.5
   CDP-1,2-dioctadec-11-enoylglycerol + Glycerol 3-phosphate => CMP + H+ + Phosphatidylglycerophosphate (dioctadec-11-enoyl, n-C18:1)  (cytoplasm)
   Genes: Noviherbaspirillum_massiliense_JC206.RAST.CDS.1526

76. phosphatidylglycerol phosphate phosphatase (n-C18:1), EC 3.1.3.27
   H2O + Phosphatidylglycerophosphate (dioctadec-11-enoyl, n-C18:1) => Phosphatidylglycerol (dioctadec-11-enoyl, n-C18:1) + phosphate  (cytoplasm)
   Genes: Noviherbaspirillum_massiliense_JC206.RAST.CDS.2375

77. Phosphatidylserine syntase (n-C18:1), EC 2.7.8.8
   CDP-1,2-dioctadec-11-enoylglycerol + L-serine => CMP + H+ + phosphatidylserine (dioctadec-11-enoyl, n-C18:1)  (cytoplasm)
   Genes: Noviherbaspirillum_massiliense_JC206.RAST.CDS.2024

78. Phosphatidylserine decarboxylase (n-C18:1), EC 4.1.1.65
   H+ + phosphatidylserine (dioctadec-11-enoyl, n-C18:1) => CO2 + phosphatidylethanolamine (dioctadec-11-enoyl, n-C18:1)  (cytoplasm)
   Genes: Noviherbaspirillum_massiliense_JC206.RAST.CDS.799 or Noviherbaspirillum_massiliense_JC206.RAST.CDS.2025

79. Lysophospholipase L1 (2-acylglycerophosphotidate, n-C18:1), EC 3.1.1.5
   1-octadec-11-enoyl-sn-glycerol 3-phosphate + H2O => Glycerol 3-phosphate + H+ + octadecenoate (n-C18:1)  (cytoplasm)
   Genes: Noviherbaspirillum_massiliense_JC206.RAST.CDS.2885

80. anteisopentadecanoyl-glycerol-3-phosphate O-acyltransferase, EC 2.3.1.15
   fa4coa,Anteiso-C15:0 CoA Anteisopentadecanoyl-CoA + Glycerol 3-phosphate + H+ => 1-anteisopentadecanoyl-sn-glycerol 3-phosphate (12-methyl-tetradecanoyl, anteiso-C15) + CoA  (cytoplasm)
   Genes: Noviherbaspirillum_massiliense_JC206.RAST.CDS.1504 and Noviherbaspirillum_massiliense_JC206.RAST.CDS.571

81. anteisopentadecanoyl-1-acylglycerol-3-phosphate O-acyltransferase, EC 2.3.1.51
   1-anteisopentadecanoyl-sn-glycerol 3-phosphate (12-methyl-tetradecanoyl, anteiso-C15) + fa4coa,Anteiso-C15:0 CoA Anteisopentadecanoyl-CoA => CoA + H+ + 1,2-dianteisopentadecanoyl-sn-glycerol 3-phosphate (12-methyl-tetradecanoyl, anteiso-C15)  (cytoplasm)
   Genes: Noviherbaspirillum_massiliense_JC206.RAST.CDS.27 or Noviherbaspirillum_massiliense_JC206.RAST.CDS.2595

82. anteisopentadecanoyl-phosphatidate cytidylyltransferase, EC 2.7.7.41
   CTP + H+ + 1,2-dianteisopentadecanoyl-sn-glycerol 3-phosphate (12-methyl-tetradecanoyl, anteiso-C15) => CDP-1,2-dianteisopentadecanoylglycerol (12-methyl-tetradecanoyl, anteiso-C15) + Diphosphate  (cytoplasm)
   Genes: Noviherbaspirillum_massiliense_JC206.RAST.CDS.1722

83. anteisopentadecanoyl-CDPdiacylglycerolsn-glycerol-3-phosphate 3-phosphatidyltransferase, EC 2.7.8.5
   CDP-1,2-dianteisopentadecanoylglycerol (12-methyl-tetradecanoyl, anteiso-C15) + Glycerol 3-phosphate => CMP + H+ + Phosphatidylglycerophosphate (12-methyl-tetradecanoyl, anteiso-C15)  (cytoplasm)
   Genes: Noviherbaspirillum_massiliense_JC206.RAST.CDS.1526

84. anteisopentadecanoyl-Phosphatidylglycerophosphate phosphohydrolase, EC 3.1.3.27
   H2O + Phosphatidylglycerophosphate (12-methyl-tetradecanoyl, anteiso-C15) => Phosphatidylglycerol (12-methyl-tetradecanoyl, anteiso-C15) + phosphate  (cytoplasm)
   Genes: Noviherbaspirillum_massiliense_JC206.RAST.CDS.2375

85. anteisopentadecanoyl-CDPdiacylglycerol-serine O-phosphatidyltransferase, EC 2.7.8.8
   CDP-1,2-dianteisopentadecanoylglycerol (12-methyl-tetradecanoyl, anteiso-C15) + L-serine => CMP + H+ + Phosphatidylserine (12-methyl-tetradecanoyl, anteiso-C15)  (cytoplasm)
   Genes: Noviherbaspirillum_massiliense_JC206.RAST.CDS.2024

86. anteisopentadecanoyl-phosphatidylserine decarboxylase, EC 4.1.1.65
   H+ + Phosphatidylserine (12-methyl-tetradecanoyl, anteiso-C15) => CO2 + Phosphatidylethanolamine (12-methyl-tetradecanoyl, anteiso-C15)  (cytoplasm)
   Genes: Noviherbaspirillum_massiliense_JC206.RAST.CDS.2025 or Noviherbaspirillum_massiliense_JC206.RAST.CDS.799

87. anteisoheptadecanoyl-glycerol-3-phosphate O-acyltransferase, EC 2.3.1.15
   fa12coa,Anteiso-C17:0 CoA Anteisoheptadecanoyl-CoA + Glycerol 3-phosphate => 1-anteisoheptadecanoyl-sn-glycerol 3-phosphate (14-methyl-hexadecanoyl, anteiso-C17) + CoA  (cytoplasm)
   Genes: Noviherbaspirillum_massiliense_JC206.RAST.CDS.1504 and Noviherbaspirillum_massiliense_JC206.RAST.CDS.571

88. anteisoheptadecanoyl-1-acylglycerol-3-phosphate O-acyltransferase, EC 2.3.1.51
   1-anteisoheptadecanoyl-sn-glycerol 3-phosphate (14-methyl-hexadecanoyl, anteiso-C17) + fa12coa,Anteiso-C17:0 CoA Anteisoheptadecanoyl-CoA => CoA + 1,2-dianteisoheptadecanoyl-sn-glycerol 3-phosphate (14-methyl-hexadecanoyl, anteiso-C17)  (cytoplasm)
   Genes: Noviherbaspirillum_massiliense_JC206.RAST.CDS.27 or Noviherbaspirillum_massiliense_JC206.RAST.CDS.2595